A KEGG organism pathway
Organism: Thermochromatium tepidum (Prokaryotes > Bacteria > other Gammaproteobacteria > Thermochromatium)
Projected from a reference pathway through KEGG orthologs, so not all of it need apply to this organism.

[Reaction sequence 1]
Step 1: Sulfate <=> Adenylyl sulfate. ATP + Sulfate <=> Diphosphate + Adenylyl sulfate (R00529, EC 2.7.7.4). Catalysed by sulfate adenylyltransferase: sat (E6P07_06905).
Step 2: Adenylyl sulfate <=> Sulfite. AMP + Sulfite + FAD <=> Adenylyl sulfate + FADH2 (R08553, EC 1.8.99.2). Catalysed by adenylylsulfate reductase, subunit A: E6P07_06890; adenylylsulfate reductase, subunit B: aprB (E6P07_06895).
Step 3: Sulfite <=> Protein-trisulfide. Protein-trisulfide + NAD+ + 3 H2O <=> Protein dithiol + Sulfite + NADH + H+ (R00861, EC 1.8.1.22). Catalysed by dissimilatory sulfite reductase alpha subunit: dsrA (E6P07_09390); dissimilatory sulfite reductase beta subunit: dsrB (E6P07_09385); dissimilatory sulfite reductase flavoprotein subunit: E6P07_09350.
Step 4: Protein-trisulfide <=> Hydrogen sulfide. Hydrogen sulfide + Protein dithiol + 2 p-Benzoquinone <=> Protein-trisulfide + 2 Hydroquinone (R13227, EC 1.8.5.10). Catalysed by [DsrC]-trisulfide reductase subunit M: E6P07_09360; [DsrC]-trisulfide reductase subunit K: E6P07_09355; [DsrC]-trisulfide reductase subunit J: E6P07_09345; [DsrC]-trisulfide reductase subunit O: E6P07_09340; [DsrC]-trisulfide reductase subunit P: E6P07_09335.

[Further reactions]
* Adenylyl sulfate => 3'-Phosphoadenylyl sulfate. ATP + Adenylyl sulfate <=> ADP + 3'-Phosphoadenylyl sulfate (R00509, EC 2.7.1.25). Catalysed by adenylylsulfate kinase: cysC (E6P07_06860).
* L-Serine => O-Acetyl-L-serine. L-Serine + Acetyl-CoA <=> O-Acetyl-L-serine + CoA (R00586, EC 2.3.1.30). Catalysed by serine O-acetyltransferase: cysE (E6P07_02395).
* Thiosulfate => Sulfate. Thiosulfate + 5 H2O + 8 Ferricytochrome c <=> 2 Sulfate + 8 Ferrocytochrome c + 10 H+ (R10151). Catalysed by sulfur-oxidizing protein SoxY: soxY (E6P07_00645); sulfur-oxidizing protein SoxZ: soxZ (E6P07_00640).
* Hydrogen sulfide => Sulfur. Hydrogen sulfide + 2 Ferricytochrome c <=> Sulfur + 2 Ferrocytochrome c + 2 H+ (R09499, EC 1.8.2.3). Catalysed by sulfide dehydrogenase [flavocytochrome c] flavoprotein chain: E6P07_00220; cytochrome subunit of sulfide dehydrogenase: E6P07_00225.
* O-Succinyl-L-homoserine + Hydrogen sulfide => Succinate + L-Homocysteine. O-Succinyl-L-homoserine + Hydrogen sulfide <=> L-Homocysteine + Succinate (R01288, EC 2.5.1.-). Catalysed by O-succinylhomoserine sulfhydrylase: E6P07_06775.
* Hydrogen sulfide => Polysulfide. n Hydrogen sulfide + n Quinone <=> Polysulfide + n Hydroquinone (R10152, EC 1.8.5.4). Catalysed by sulfide:quinone oxidoreductase: E6P07_13365, E6P07_00865.
* Sulfite => Sulfate. Sulfite + Quinone + H2O <=> Sulfate + Hydroquinone (R11487, EC 1.8.5.6). Catalysed by sulfite dehydrogenase (quinone) subunit SoeA: soeA (E6P07_03385); sulfite dehydrogenase (quinone) subunit SoeB: E6P07_03390; sulfite dehydrogenase (quinone) subunit SoeC: E6P07_03395.
* Thiosulfate => Sulfite. Thiosulfate + Cyanide ion <=> Sulfite + Thiocyanate (R01931, EC 2.8.1.1). Catalysed by thiosulfate/3-mercaptopyruvate sulfurtransferase: E6P07_03975.
* Thiosulfate <=> Hydrogen sulfide + Sulfite. Thiosulfate + Menaquinol <=> Sulfite + Hydrogen sulfide + Menaquinone (R10149, EC 1.8.5.5). Catalysed by thiosulfate reductase / polysulfide reductase chain A: E6P07_03930.
* L-Homoserine => O-Succinyl-L-homoserine. Succinyl-CoA + L-Homoserine <=> CoA + O-Succinyl-L-homoserine (R01777, EC 2.3.1.46). Catalysed by homoserine O-succinyltransferase/O-acetyltransferase: E6P07_05060.
* Trithionate + HO- + NAD+ + 2 H2O <=> 3 HSO3- + NADH + H+ (R00295, EC 1.8.1.22). Catalysed by dissimilatory sulfite reductase alpha subunit: dsrA; dissimilatory sulfite reductase beta subunit: dsrB; dissimilatory sulfite reductase flavoprotein subunit: E6P07_09350.

This pathway is Sulfur metabolism - Thermochromatium tepidum.
KEGG pathway ttp00920
Class: Metabolism > Energy metabolism

[Modules complete in this genome]
* Dissimilatory sulfate reduction, sulfate => H2S (M00596)
* Sulfide oxidation, sulfide => sulfur (M00985)
